Pyruvate fermentation to lactate in Allolucifera butyrica

Class: Fermentation. Proteins placed by automatic annotation (unreviewed entries).

Sub-pathway: (S)-lactate from pyruvate
Step 1 of 1: L-lactate dehydrogenase (EC 1.1.1.27). Genes: ldh (LUCI_0357, A0A498R300)
  (S)-lactate + NAD(+) = pyruvate + NADH + H(+) [RHEA:23444]
